A KEGG organism pathway
Organism: Xylophilus sp. GOD-11R (Prokaryotes > Bacteria > Betaproteobacteria > Xylophilus)
The steps and any description are KEGG's general ones. This genome's genes are matched to them by orthology.

Reactions
Phosphatidylcholine => (9Z,12Z,15Z)-Octadecatrienoic acid. Phosphatidylcholine + H2O <=> 1-Acyl-sn-glycero-3-phosphocholine + (9Z,12Z,15Z)-Octadecatrienoic acid (R07859, EC 3.1.1.4). Catalysed by phospholipase A1/A2: R9X41_20340.
Phosphatidylcholine => (9Z,12Z,15Z)-Octadecatrienoic acid. Phosphatidylcholine + H2O <=> 2-Acyl-sn-glycero-3-phosphocholine + (9Z,12Z,15Z)-Octadecatrienoic acid (R07860, EC 3.1.1.32). Catalysed by phospholipase A1/A2: R9X41_20340.

Name of this pathway: alpha-Linolenic acid metabolism - Xylophilus sp. GOD-11R
KEGG pathway xyg00592
Class: Metabolism > Lipid metabolism
